Pathway: Homologous recombination - Mucilaginibacter sp. cycad4
KEGG pathway muy03440
Organism: Mucilaginibacter sp. cycad4 (Prokaryotes > Bacteria > Bacteroidota > Mucilaginibacter)
The steps and any description are KEGG's general ones. This genome's genes are matched to them by orthology.
Class: Genetic Information Processing > Replication and repair

Genes:
* recJ (SNE26_29165): (GenBank) single-stranded-DNA-specific exonuclease RecJ [K07462; EC 3.1.-.-]
* ssb (SNE26_16530): (GenBank) single-stranded DNA-binding protein [K03111]
* SNE26_20625: single-stranded DNA-binding protein [K03111]
* SNE26_21290: single-stranded DNA-binding protein [K03111]
* SNE26_26685: DNA replication/repair protein RecF [K03629]
* recO (SNE26_21640): (GenBank) DNA repair protein RecO [K03584]
* recR (SNE26_03045): (GenBank) recombination mediator RecR [K06187]
* recA (SNE26_27645): (GenBank) recombinase RecA [K03553]
* polA (SNE26_22600): (GenBank) DNA polymerase I [K02335; EC 2.7.7.7]
* ruvA (SNE26_27465): (GenBank) Holliday junction branch migration protein RuvA [K03550]
* ruvB (SNE26_04820): (GenBank) Holliday junction branch migration DNA helicase RuvB [K03551; EC 5.6.2.4]
* ruvC (SNE26_21600): (GenBank) crossover junction endodeoxyribonuclease RuvC [K01159; EC 3.1.21.10]
* recG (SNE26_00135): (GenBank) ATP-dependent DNA helicase RecG [K03655; EC 5.6.2.4]
* dnaE (SNE26_00605): (GenBank) DNA polymerase III subunit alpha [K02337; EC 2.7.7.7]
* dnaN (SNE26_27920): (GenBank) DNA polymerase III subunit beta [K02338; EC 2.7.7.7]
* SNE26_16705: DNA polymerase III subunit gamma/tau [K02343; EC 2.7.7.7]
* holA (SNE26_01205): (GenBank) DNA polymerase III subunit delta [K02340; EC 2.7.7.7]
* SNE26_23340: hypothetical protein [K02341; EC 2.7.7.7]
* SNE26_03855: 3'-5' exonuclease [K02342; EC 2.7.7.7]
* SNE26_04790: exonuclease domain-containing protein [K02342; EC 2.7.7.7]
* SNE26_13290: exonuclease domain-containing protein [K02342; EC 2.7.7.7]
* priA (SNE26_06025): (GenBank) primosomal protein N' [K04066; EC 5.6.2.4]
